# Fatty acid biosynthesis - Dechloromonas aquae
KEGG pathway daj00061
Organism: Dechloromonas aquae (Prokaryotes > Bacteria > Betaproteobacteria > Dechloromonas)
Derived from the reference map by orthology, which does not show that the pathway is active here.
Only part of this genome's gene assignments is listed here.
Class: Metabolism > Lipid metabolism

Fatty acid biosynthesis, elongation (module M00083, complete in this genome):
Step 1: Acetyl-[acyl-carrier protein] + Malonyl-[acyl-carrier protein] => Acetoacetyl-[acp]. Acetyl-[acyl-carrier protein] + Malonyl-[acyl-carrier protein] <=> Acetoacetyl-[acp] + CO2 + Acyl-carrier protein (R04355, EC 2.3.1.179). Catalysed by 3-oxoacyl-[acyl-carrier-protein] synthase II: fabF (VX159_06775).
Step 2: Acetoacetyl-[acp] <=> (3R)-3-Hydroxybutanoyl-[acyl-carrier protein]. (3R)-3-Hydroxybutanoyl-[acyl-carrier protein] + NADP+ <=> Acetoacetyl-[acp] + NADPH + H+ (R04533, EC 1.1.1.100). Catalysed by 3-oxoacyl-[acyl-carrier protein] reductase: fabG (VX159_06765).
Step 3: (3R)-3-Hydroxybutanoyl-[acyl-carrier protein] <=> But-2-enoyl-[acyl-carrier protein]. (3R)-3-Hydroxybutanoyl-[acyl-carrier protein] <=> But-2-enoyl-[acyl-carrier protein] + H2O (R04428, EC 4.2.1.59). Catalysed by 3-hydroxyacyl-[acyl-carrier-protein] dehydratase: fabZ (VX159_09805).
Step 4: But-2-enoyl-[acyl-carrier protein] <=> Butyryl-[acp]. Butyryl-[acp] + NAD+ <=> But-2-enoyl-[acyl-carrier protein] + NADH + H+ (R04429, EC 1.3.1.9). Catalysed by enoyl-[acyl-carrier protein] reductase I: fabI (VX159_06490), fabI (VX159_07885). Alternatively: Butyryl-[acp] + NADP+ <=> But-2-enoyl-[acyl-carrier protein] + NADPH + H+ (R04430, EC 1.3.1.10). Catalysed by enoyl-[acyl-carrier protein] reductase I: fabI.
Step 5: Butyryl-[acp] + Malonyl-[acyl-carrier protein] => 3-Oxohexanoyl-[acp]. Butyryl-[acp] + Malonyl-[acyl-carrier protein] <=> 3-Oxohexanoyl-[acp] + CO2 + Acyl-carrier protein (R04952, EC 2.3.1.179). Catalysed by 3-oxoacyl-[acyl-carrier-protein] synthase II: fabF.
Step 6: 3-Oxohexanoyl-[acp] <=> (3R)-3-Hydroxyhexanoyl-[acyl-carrier protein]. (3R)-3-Hydroxyhexanoyl-[acyl-carrier protein] + NADP+ <=> 3-Oxohexanoyl-[acp] + NADPH + H+ (R04953, EC 1.1.1.100). Catalysed by 3-oxoacyl-[acyl-carrier protein] reductase: fabG.
Step 7: (3R)-3-Hydroxyhexanoyl-[acyl-carrier protein] <=> trans-Hex-2-enoyl-[acp]. (3R)-3-Hydroxyhexanoyl-[acyl-carrier protein] <=> trans-Hex-2-enoyl-[acp] + H2O (R04954, EC 4.2.1.59). Catalysed by 3-hydroxyacyl-[acyl-carrier-protein] dehydratase: fabZ.
Step 8: trans-Hex-2-enoyl-[acp] <=> Hexanoyl-[acp]. Hexanoyl-[acp] + NAD+ <=> trans-Hex-2-enoyl-[acp] + NADH + H+ (R04955, EC 1.3.1.9). Catalysed by enoyl-[acyl-carrier protein] reductase I: fabI. Alternatively: Hexanoyl-[acp] + NADP+ <=> trans-Hex-2-enoyl-[acp] + NADPH + H+ (R04956, EC 1.3.1.10). Catalysed by enoyl-[acyl-carrier protein] reductase I: fabI.
Step 9: Hexanoyl-[acp] + Malonyl-[acyl-carrier protein] => 3-Oxooctanoyl-[acp]. Hexanoyl-[acp] + Malonyl-[acyl-carrier protein] <=> 3-Oxooctanoyl-[acp] + CO2 + Acyl-carrier protein (R04957, EC 2.3.1.179). Catalysed by 3-oxoacyl-[acyl-carrier-protein] synthase II: fabF.
Step 10: 3-Oxooctanoyl-[acp] <=> (3R)-3-Hydroxyoctanoyl-[acyl-carrier protein]. (3R)-3-Hydroxyoctanoyl-[acyl-carrier protein] + NADP+ <=> 3-Oxooctanoyl-[acp] + NADPH + H+ (R04536, EC 1.1.1.100). Catalysed by 3-oxoacyl-[acyl-carrier protein] reductase: fabG.
Step 11: (3R)-3-Hydroxyoctanoyl-[acyl-carrier protein] <=> trans-Oct-2-enoyl-[acp]. (3R)-3-Hydroxyoctanoyl-[acyl-carrier protein] <=> trans-Oct-2-enoyl-[acp] + H2O (R04537, EC 4.2.1.59). Catalysed by 3-hydroxyacyl-[acyl-carrier-protein] dehydratase: fabZ.
Step 12: trans-Oct-2-enoyl-[acp] <=> Octanoyl-[acp]. Octanoyl-[acp] + NAD+ <=> trans-Oct-2-enoyl-[acp] + NADH + H+ (R04958, EC 1.3.1.9). Catalysed by enoyl-[acyl-carrier protein] reductase I: fabI. Alternatively: Octanoyl-[acp] + NADP+ <=> trans-Oct-2-enoyl-[acp] + NADPH + H+ (R04959, EC 1.3.1.10). Catalysed by enoyl-[acyl-carrier protein] reductase I: fabI.
Step 13: Octanoyl-[acp] + Malonyl-[acyl-carrier protein] => 3-Oxodecanoyl-[acp]. Octanoyl-[acp] + Malonyl-[acyl-carrier protein] <=> 3-Oxodecanoyl-[acp] + CO2 + Acyl-carrier protein (R04960, EC 2.3.1.179). Catalysed by 3-oxoacyl-[acyl-carrier-protein] synthase II: fabF.
Step 14: 3-Oxodecanoyl-[acp] <=> (3R)-3-Hydroxydecanoyl-[acyl-carrier protein]. (3R)-3-Hydroxydecanoyl-[acyl-carrier protein] + NADP+ <=> 3-Oxodecanoyl-[acp] + NADPH (R04534, EC 1.1.1.100). Catalysed by 3-oxoacyl-[acyl-carrier protein] reductase: fabG.
Step 15: (3R)-3-Hydroxydecanoyl-[acyl-carrier protein] <=> trans-Dec-2-enoyl-[acp]. (3R)-3-Hydroxydecanoyl-[acyl-carrier protein] <=> trans-Dec-2-enoyl-[acp] + H2O (R04535, EC 4.2.1.59). Catalysed by 3-hydroxyacyl-[acyl-carrier-protein] dehydratase: fabZ.
Step 16: trans-Dec-2-enoyl-[acp] <=> Decanoyl-[acp]. Decanoyl-[acp] + NAD+ <=> trans-Dec-2-enoyl-[acp] + NADH + H+ (R04961, EC 1.3.1.9). Catalysed by enoyl-[acyl-carrier protein] reductase I: fabI. Alternatively: Decanoyl-[acp] + NADP+ <=> trans-Dec-2-enoyl-[acp] + NADPH + H+ (R04962, EC 1.3.1.10). Catalysed by enoyl-[acyl-carrier protein] reductase I: fabI.
Step 17: Decanoyl-[acp] + Malonyl-[acyl-carrier protein] => 3-Oxododecanoyl-[acp]. Decanoyl-[acp] + Malonyl-[acyl-carrier protein] <=> 3-Oxododecanoyl-[acp] + CO2 + Acyl-carrier protein (R04963, EC 2.3.1.179). Catalysed by 3-oxoacyl-[acyl-carrier-protein] synthase II: fabF.
Step 18: 3-Oxododecanoyl-[acp] <=> (3R)-3-Hydroxydodecanoyl-[acyl-carrier protein]. (3R)-3-Hydroxydodecanoyl-[acyl-carrier protein] + NADP+ <=> 3-Oxododecanoyl-[acp] + NADPH + H+ (R04964, EC 1.1.1.100). Catalysed by 3-oxoacyl-[acyl-carrier protein] reductase: fabG.
Step 19: (3R)-3-Hydroxydodecanoyl-[acyl-carrier protein] <=> trans-Dodec-2-enoyl-[acp]. (3R)-3-Hydroxydodecanoyl-[acyl-carrier protein] <=> trans-Dodec-2-enoyl-[acp] + H2O (R04965, EC 4.2.1.59). Catalysed by 3-hydroxyacyl-[acyl-carrier-protein] dehydratase: fabZ.
Step 20: trans-Dodec-2-enoyl-[acp] <=> Dodecanoyl-[acyl-carrier protein]. Dodecanoyl-[acyl-carrier protein] + NAD+ <=> trans-Dodec-2-enoyl-[acp] + NADH + H+ (R04724, EC 1.3.1.9). Catalysed by enoyl-[acyl-carrier protein] reductase I: fabI. Alternatively: Dodecanoyl-[acyl-carrier protein] + NADP+ <=> trans-Dodec-2-enoyl-[acp] + NADPH + H+ (R04725, EC 1.3.1.10). Catalysed by enoyl-[acyl-carrier protein] reductase I: fabI.
Step 21: Dodecanoyl-[acyl-carrier protein] + Malonyl-[acyl-carrier protein] => 3-Oxotetradecanoyl-[acp]. Dodecanoyl-[acyl-carrier protein] + Malonyl-[acyl-carrier protein] <=> 3-Oxotetradecanoyl-[acp] + CO2 + Acyl-carrier protein (R04726, EC 2.3.1.179). Catalysed by 3-oxoacyl-[acyl-carrier-protein] synthase II: fabF.
Step 22: 3-Oxotetradecanoyl-[acp] <=> (3R)-3-Hydroxytetradecanoyl-[acyl-carrier protein]. (3R)-3-Hydroxytetradecanoyl-[acyl-carrier protein] + NADP+ <=> 3-Oxotetradecanoyl-[acp] + NADPH + H+ (R04566, EC 1.1.1.100). Catalysed by 3-oxoacyl-[acyl-carrier protein] reductase: fabG.
Step 23: (3R)-3-Hydroxytetradecanoyl-[acyl-carrier protein] <=> trans-Tetradec-2-enoyl-[acp]. (3R)-3-Hydroxytetradecanoyl-[acyl-carrier protein] <=> trans-Tetradec-2-enoyl-[acp] + H2O (R04568, EC 4.2.1.59). Catalysed by 3-hydroxyacyl-[acyl-carrier-protein] dehydratase: fabZ.
Step 24: trans-Tetradec-2-enoyl-[acp] <=> Tetradecanoyl-[acp]. Tetradecanoyl-[acp] + NAD+ <=> trans-Tetradec-2-enoyl-[acp] + NADH + H+ (R04966, EC 1.3.1.9). Catalysed by enoyl-[acyl-carrier protein] reductase I: fabI. Alternatively: Tetradecanoyl-[acp] + NADP+ <=> trans-Tetradec-2-enoyl-[acp] + NADPH + H+ (R04967, EC 1.3.1.10). Catalysed by enoyl-[acyl-carrier protein] reductase I: fabI.
Step 25: Tetradecanoyl-[acp] + Malonyl-[acyl-carrier protein] => 3-Oxohexadecanoyl-[acp]. Tetradecanoyl-[acp] + Malonyl-[acyl-carrier protein] <=> 3-Oxohexadecanoyl-[acp] + CO2 + Acyl-carrier protein (R04968, EC 2.3.1.179). Catalysed by 3-oxoacyl-[acyl-carrier-protein] synthase II: fabF.
Step 26: 3-Oxohexadecanoyl-[acp] <=> (3R)-3-Hydroxypalmitoyl-[acyl-carrier protein]. (3R)-3-Hydroxypalmitoyl-[acyl-carrier protein] + NADP+ <=> 3-Oxohexadecanoyl-[acp] + NADPH + H+ (R04543, EC 1.1.1.100). Catalysed by 3-oxoacyl-[acyl-carrier protein] reductase: fabG.
Step 27: (3R)-3-Hydroxypalmitoyl-[acyl-carrier protein] <=> trans-Hexadec-2-enoyl-[acp]. (3R)-3-Hydroxypalmitoyl-[acyl-carrier protein] <=> trans-Hexadec-2-enoyl-[acp] + H2O (R04544, EC 4.2.1.59). Catalysed by 3-hydroxyacyl-[acyl-carrier-protein] dehydratase: fabZ.
Step 28: trans-Hexadec-2-enoyl-[acp] <=> Hexadecanoyl-[acp]. Hexadecanoyl-[acp] + NAD+ <=> trans-Hexadec-2-enoyl-[acp] + NADH + H+ (R04969, EC 1.3.1.9). Catalysed by enoyl-[acyl-carrier protein] reductase I: fabI. Alternatively: Hexadecanoyl-[acp] + NADP+ <=> trans-Hexadec-2-enoyl-[acp] + NADPH + H+ (R04970, EC 1.3.1.10). Catalysed by enoyl-[acyl-carrier protein] reductase I: fabI.

Fatty acid biosynthesis, initiation (module M00082, partly present):
Step 1: Acetyl-CoA <=> Malonyl-CoA. ATP + Acetyl-CoA + HCO3- <=> ADP + Orthophosphate + Malonyl-CoA (R00742, EC 6.4.1.2). Catalysed by acetyl-CoA carboxylase, biotin carboxylase subunit: accC (VX159_00150); acetyl-CoA carboxylase carboxyl transferase subunit alpha: VX159_11330; acetyl-CoA carboxylase carboxyl transferase subunit beta: accD (VX159_04730); acetyl-CoA carboxylase biotin carboxyl carrier protein: accB (VX159_00140).
Step 2: Malonyl-CoA => Malonyl-[acyl-carrier protein]. Malonyl-CoA + Acyl-carrier protein <=> CoA + Malonyl-[acyl-carrier protein] (R01626, EC 2.3.1.39). Catalysed by [acyl-carrier-protein] S-malonyltransferase: fabD (VX159_06760).
Step 3: From the substrate of step 1: Acetyl-CoA => Acetyl-[acyl-carrier protein]. Reaction R01624.
Step 4: Acetyl-[acyl-carrier protein] + Malonyl-[acyl-carrier protein] => Acetoacetyl-[acp]. Reaction R04355 (fabF), as in step 1 of module M00083.

Further reactions:
Acyl-[acyl-carrier protein] + Malonyl-[acyl-carrier protein] => 3-Oxoacyl-[acyl-carrier protein]. Acyl-[acyl-carrier protein] + Malonyl-[acyl-carrier protein] <=> 3-Oxoacyl-[acyl-carrier protein] + CO2 + Acyl-carrier protein (R02768, EC 2.3.1.179). Catalysed by 3-oxoacyl-[acyl-carrier-protein] synthase II: fabF.
3-Oxoacyl-[acyl-carrier protein] <=> (3R)-3-Hydroxyacyl-[acyl-carrier protein]. (3R)-3-Hydroxyacyl-[acyl-carrier protein] + NADP+ <=> 3-Oxoacyl-[acyl-carrier protein] + NADPH + H+ (R02767, EC 1.1.1.100). Catalysed by 3-oxoacyl-[acyl-carrier protein] reductase: fabG.
(3R)-3-Hydroxyacyl-[acyl-carrier protein] <=> trans-2,3-Dehydroacyl-[acyl-carrier protein]. (3R)-3-Hydroxyacyl-[acyl-carrier protein] <=> trans-2,3-Dehydroacyl-[acyl-carrier protein] + H2O (R10208, EC 4.2.1.59). Catalysed by 3-hydroxyacyl-[acyl-carrier-protein] dehydratase: fabZ.
trans-2,3-Dehydroacyl-[acyl-carrier protein] <=> Acyl-[acyl-carrier protein]. Acyl-[acyl-carrier protein] + NAD+ <=> trans-2,3-Dehydroacyl-[acyl-carrier protein] + NADH + H+ (R01403, EC 1.3.1.9). Catalysed by enoyl-[acyl-carrier protein] reductase I: fabI.
trans-2,3-Dehydroacyl-[acyl-carrier protein] <=> Acyl-[acyl-carrier protein]. Acyl-[acyl-carrier protein] + NADP+ <=> trans-2,3-Dehydroacyl-[acyl-carrier protein] + NADPH + H+ (R01404, EC 1.3.1.10). Catalysed by enoyl-[acyl-carrier protein] reductase I: fabI.
Hexadecanoyl-[acp] + Malonyl-[acyl-carrier protein] => 3-Oxostearoyl-[acp]. Hexadecanoyl-[acp] + Malonyl-[acyl-carrier protein] <=> 3-Oxostearoyl-[acp] + Acyl-carrier protein + CO2 (R07762, EC 2.3.1.179). Catalysed by 3-oxoacyl-[acyl-carrier-protein] synthase II: fabF.
3-Oxostearoyl-[acp] <=> (3R)-3-Hydroxyoctadecanoyl-[acyl-carrier protein]. 3-Oxostearoyl-[acp] + NADPH + H+ <=> (3R)-3-Hydroxyoctadecanoyl-[acyl-carrier protein] + NADP+ (R07763, EC 1.1.1.100). Catalysed by 3-oxoacyl-[acyl-carrier protein] reductase: fabG.
(3R)-3-Hydroxyoctadecanoyl-[acyl-carrier protein] <=> (2E)-Octadecenoyl-[acp]. (3R)-3-Hydroxyoctadecanoyl-[acyl-carrier protein] <=> (2E)-Octadecenoyl-[acp] + H2O (R07764, EC 2.3.1.-, 4.2.1.-). Catalysed by 3-hydroxyacyl-[acyl-carrier-protein] dehydratase: fabZ.
(2E)-Octadecenoyl-[acp] <=> Octadecanoyl-[acyl-carrier protein]. (2E)-Octadecenoyl-[acp] + NADH + H+ <=> Octadecanoyl-[acyl-carrier protein] + NAD+ (R07765, EC 1.3.1.9). Catalysed by enoyl-[acyl-carrier protein] reductase I: fabI.

Modules complete in this genome:
Fatty acid biosynthesis, elongation (M00083)
